EMBL GEMs Thermobrachium celere DSM 8682: Arginine and proline metabolism
Organism: Thermobrachium celere DSM 8682
16 reactions and 13 genes.
The model file names no subsystems; reactions are grouped by the subsystem or pathway that their identifiers have in BiGG, VMH, KEGG or MetaCyc, so a group may be only a fragment of its pathway.

reaction | equation | compartment | EC | gene rule | PMID
ADMDC: Adenosylmethionine decarboxylase | S-Adenosyl-L-methionine + H+ → S-Adenosylmethioninamine + CO2 | cytosol | 4.1.1.50 | WP_018664250.1 | -
SPMS: Spermidine synthase | S-Adenosylmethioninamine + Putrescine → 5-Methylthioadenosine + H+ + Spermidine | cytosol | 2.5.1.16 | WP_040683950.1 | -
MTAN: Methylthioadenosine nucleosidase | 5-Methylthioadenosine + H2O → 5-Methylthio-D-ribose + Adenine | cytosol | 3.2.2.9 | WP_018661409.1 or WP_018662470.1 | -
CBPS: Carbamoyl-phosphate synthase (glutamine-hydrolysing) | 2 ATP + L-Glutamine + H2O + Bicarbonate → 2 ADP + Carbamoyl phosphate + L-Glutamate + 2 H+ + Phosphate | cytosol | 6.3.5.5 | WP_018660642.1 and WP_018660643.1 | -
OCBT: Ornithine carbamoyltransferase | Carbamoyl phosphate + Ornithine ⇌ L-Citrulline + H+ + Phosphate | cytosol | 2.1.3.3 | WP_018659086.1 | -
ARGSS: Argininosuccinate synthase | L-Aspartate + ATP + L-Citrulline → AMP + N(omega)-(L-Arginino)succinate + H+ + Diphosphate | cytosol | 6.3.4.5 | WP_018662943.1 | -
ARGSL: Argininosuccinate lyase | N(omega)-(L-Arginino)succinate ⇌ L-Arginine + Fumarate | cytosol | 4.3.2.1 | WP_018662941.1 | -
ARGDC: Arginine decarboxylase | L-Arginine + H+ → Agmatine + CO2 | cytosol | 4.1.1.19 | WP_018660094.1 or WP_018661112.1 | -
AGMT: Agmatinase | Agmatine + H2O → Putrescine + Urea | cytosol | 3.5.3.11 | - | -
PTRCTA: Putrescine Transaminase | 2-Oxoglutarate + Putrescine → 4-Aminobutanal + L-Glutamate | cytosol | 2.6.1.82 | WP_018663799.1 | -
ABUTD: Aminobutyraldehyde dehydrogenase | 4-Aminobutanal + H2O + NAD+ → 4-Aminobutanoate + 2 H+ + NADH | cytosol | 1.2.1.3 | - | -
ACGS: N-acetylglutamate synthase | Acetyl-CoA + L-Glutamate → N-Acetyl-L-glutamate + CoA + H+ | cytosol | 2.3.1.1 | - | -
ORNDC: Ornithine Decarboxylase | H+ + Ornithine → CO2 + Putrescine | cytosol | 4.1.1.17 | WP_018660094.1 or WP_018661112.1 | -
ORNTA: Ornithine transaminase | 2-Oxoglutarate + Ornithine → L-Glutamate + L-Glutamate 5-semialdehyde | cytosol | 2.6.1.13 | WP_018663799.1 | -
G5SADs: L-glutamate 5-semialdehyde dehydratase (spontaneous) | L-Glutamate 5-semialdehyde → 1-Pyrroline-5-carboxylate + H+ + H2O | cytosol | - | none (spontaneous) | -
P5CR: Pyrroline-5-carboxylate reductase | 1-Pyrroline-5-carboxylate + 2 H+ + NADPH → NADP+ + L-Proline | cytosol | 1.5.1.2 | WP_084739300.1 | -

Genes: WP_018664250.1, WP_018660094.1, WP_018661112.1, WP_018662941.1, WP_018662943.1, WP_018660642.1, WP_018660643.1, WP_018661409.1, WP_018662470.1, WP_018659086.1, WP_018663799.1, WP_084739300.1, WP_040683950.1